MapMan bin: Cytoskeleton organisation > microtubular network > Kinesin microtubule-based motor protein activities > motor protein (Kinesin-7)
Species: Hordeum vulgare
Database: MapMan bin assignment (PLAZA 5.0)
Identifier: 20.1.3.6
Parent bin: Cytoskeleton organisation > microtubular network > Kinesin microtubule-based motor protein activities

Genes assigned to this bin (18):
Horvu_MOREX_1H01G297100, Horvu_MOREX_1H01G337200, Horvu_MOREX_2H01G144500, Horvu_MOREX_2H01G426800, Horvu_MOREX_2H01G454800, Horvu_MOREX_2H01G562500, Horvu_MOREX_3H01G538800, Horvu_MOREX_4H01G057400, Horvu_MOREX_4H01G228200, Horvu_MOREX_5H01G373200, Horvu_MOREX_5H01G478500, Horvu_MOREX_5H01G574700, Horvu_MOREX_6H01G121200, Horvu_MOREX_6H01G223400, Horvu_MOREX_6H01G362300, Horvu_MOREX_6H01G506900, Horvu_MOREX_7H01G190900, Horvu_MOREX_7H01G346400
